Pathway: Biosynthesis of various plant secondary metabolites - Marilutibacter maris
KEGG pathway lmb00999
Organism: Marilutibacter maris (Prokaryotes > Bacteria > other Gammaproteobacteria > Marilutibacter)
Projected from a reference pathway through KEGG orthologs, so not all of it need apply to this organism.
Class: Metabolism > Biosynthesis of other secondary metabolites

Reactions
- L-Methionine => S-Adenosyl-L-methionine. Orthophosphate + Diphosphate + S-Adenosyl-L-methionine <=> ATP + L-Methionine + H2O (R00177, EC 2.5.1.6). Catalysed by S-adenosylmethionine synthetase: C9I47_2617.
- cis-beta-D-Glucosyl-2-hydroxycinnamate => cis-2-Hydroxycinnamate. cis-beta-D-Glucosyl-2-hydroxycinnamate + H2O <=> cis-2-Hydroxycinnamate + D-Glucose (R04998, EC 3.2.1.21). Catalysed by beta-glucosidase: C9I47_1438; beta-glucosidase: C9I47_1444.
- 3-Dehydroshikimate => 3,5-Dehydroshikimate. 3-Dehydroshikimate + NADP+ <=> 3,5-Dehydroshikimate + NADPH + H+ (R12885, EC 1.1.1.25). Catalysed by shikimate dehydrogenase: C9I47_0282.
